MapMan bin: Cell wall organisation > hemicellulose > arabinogalactan > biosynthesis > beta-1,6-galactosyltransferase
Species: Physcomitrium patens
Database: MapMan bin assignment (PLAZA 5.0)
Identifier: 21.2.5.1.2
Parent bin: Cell wall organisation > hemicellulose > arabinogalactan > biosynthesis

Genes assigned to this bin (2):
- Pp3c14_26500
- Pp3c15_22480
